Organism: Corythaixoides concolor. Proteins placed by automatic annotation (unreviewed entries).

Member: gamma-glutamyltransferase (EC 2.3.2.2); glutathione gamma-glutamate hydrolase (EC 3.4.19.13). Genes: Ggt1 (CORCON_R13777, A0A7L0FFZ9)
  an N-terminal (5-L-glutamyl)-[peptide] + an alpha-amino acid = 5-L-glutamyl amino acid + an N-terminal L-alpha-aminoacyl-[peptide] [RHEA:23904]
  an S-substituted glutathione + H2O = an S-substituted L-cysteinylglycine + L-glutamate [RHEA:59468]
  glutathione + H2O = L-cysteinylglycine + L-glutamate [RHEA:28807]
Member: glutathione gamma-glutamate hydrolase (EC 3.4.19.13); gamma-glutamyltransferase (EC 2.3.2.2). Genes: Ggt5 (CORCON_R08404, A0A7L0FID8)
  glutathione + H2O = L-cysteinylglycine + L-glutamate [RHEA:28807]
  an N-terminal (5-L-glutamyl)-[peptide] + an alpha-amino acid = 5-L-glutamyl amino acid + an N-terminal L-alpha-aminoacyl-[peptide] [RHEA:23904]
  an S-substituted glutathione + H2O = an S-substituted L-cysteinylglycine + L-glutamate [RHEA:59468]

Pathway: glutathione metabolism (sulfur metabolism) in Corythaixoides concolor.
